One subsystem of Path2Models BMID000000141850, a genome-scale metabolic model of Pseudomonas syringae pv. phaseolicola (strain 1448A / Race 6): 2 reactions and 2 genes.
The model assigns no subsystems; reactions are grouped by the KEGG pathway of their KEGG reaction, so a group may be only a fragment of its pathway. Arrows are two-way because the pipeline did not curate directions.

1. chorismate hydroxymutase, EC 5.4.4.2, 5.4.99.6
   chorismate(2-) <=> isochorismate(2-)  (intracellular)
   Genes: PSPPH_2904

2. isochorismate pyruvate-lyase (salicylate-forming), EC 4.2.99.21
   pyruvate + salicylate <=> isochorismate(2-)  (intracellular)
   Genes: PSPPH_2903

Genes: PSPPH_2904, PSPPH_2903

Subsystem: Biosynthesis of siderophore group nonribosomal peptides